Thiamine diphosphate biosynthesis in Thermococcus cleftensis

Class: Cofactor biosynthesis. Proteins placed by automatic annotation (unreviewed entries).

Sub-pathway: thiamine diphosphate from thiamine phosphate
Step 1 of 1: thiamine-phosphate kinase (EC 2.7.4.16). Genes: thiL (CL1_0270, I3ZRZ8)
  thiamine phosphate + ATP = thiamine diphosphate + ADP [RHEA:15913]

Not placed at a step:
Member: tRNA uracil 4-sulfurtransferase (EC 2.8.1.4). Genes: thiI (CL1_1661, I3ZVX4)
  [ThiI sulfur-carrier protein]-S-sulfanyl-L-cysteine + a uridine in tRNA + 2 reduced [2Fe-2S]-[ferredoxin] + ATP + H(+) = [ThiI sulfur-carrier protein]-L-cysteine + a 4-thiouridine in tRNA + 2 oxidized [2Fe-2S]-[ferredoxin] + AMP + diphosphate [RHEA:24176]
  [ThiS sulfur-carrier protein]-C-terminal Gly-Gly-AMP + S-sulfanyl-L-cysteinyl-[cysteine desulfurase] + AH2 = [ThiS sulfur-carrier protein]-C-terminal-Gly-aminoethanethioate + L-cysteinyl-[cysteine desulfurase] + A + AMP + 2 H(+) [RHEA:43340]
Member: phosphomethylpyrimidine synthase (EC 4.1.99.17). Genes: thiC (CL1_0038, I3ZRB9)
  5-amino-1-(5-phospho-beta-D-ribosyl)imidazole + S-adenosyl-L-methionine = 4-amino-2-methyl-5-(phosphooxymethyl)pyrimidine + CO + 5'-deoxyadenosine + formate + L-methionine + 3 H(+) [RHEA:24840]
Member: sulfide-dependent adenosine diphosphate thiazole synthase (EC 2.4.2.59). Genes: thi4 (CL1_0036, I3ZRB7)
  hydrogen sulfide + glycine + NAD(+) = ADP-5-ethyl-4-methylthiazole-2-carboxylate + nicotinamide + 3 H2O + H(+) [RHEA:55704]
